Glutathione metabolism in unclassified Caecibacter (metagenomic species pangenome msp_0366)
Subsystem of Gut microbiome atlas model msp_0366, a genome-scale metabolic model of unclassified Caecibacter (metagenomic species pangenome msp_0366). It holds 7 reactions.
The model file names no subsystems; reactions are grouped by the subsystem or pathway that their identifiers have in BiGG, VMH, KEGG or MetaCyc, so a group may be only a fragment of its pathway.

1. Glutathione:hydrogen-peroxide oxidoreductase (rxn00205), EC 1.11.1.9
   H2O2 + 2 GSH => 2 H2O + Oxidized glutathione  (cytosol)

2. glutathione hydralase (periplasmic) (rxn00350), EC 2.3.2.2, 3.4.11.4
   H2O + GSH <=> L-Glutamate + Cys-Gly  (cytosol)

3. membrane alanyl aminopeptidase (rxn00650), EC 3.4.11.2, 3.4.11.1, 3.4.11.23, 3.4.13.3
   H2O + Cys-Gly <=> Glycine + L-Cysteine  (cytosol)

4. (5-Glutamyl)-peptide:amino-acid 5-glutamyltransferase (rxn05952), EC 2.3.2.2
   GSH + L-Amino acid <=> Cys-Gly + (5-L-Glutamyl)-L-amino acid  (cytosol)

5. S-adenosylmethioninamine:cadaverine 3-aminopropyltransferase (rxn12049), EC 2.5.1.16
   S-Adenosylmethioninamine + Cadaverine => H+ + 5-Methylthioadenosine + Aminopropylcadaverine  (cytosol)

6. 2'-deoxyribonucleoside-diphosphate:tryparedoxin-disulfide (rxn12053), EC 1.17.4.1
   H2O + 2'-Deoxyribonucleoside diphosphate + Tryparedoxin disulfide => 2 H+ + Ribonucleoside diphosphate + Tryparedoxin  (cytosol)

7. 2'-deoxyribonucleoside-diphosphate:trypanothione-disulfide (rxn12054), EC 1.17.4.1
   TSH + Ribonucleoside diphosphate => H2O + TSST + 2'-Deoxyribonucleoside diphosphate  (cytosol)